Organism: Ahniella affigens. Proteins placed by automatic annotation (unreviewed entries).

Sub-pathway: pyridoxal 5'-phosphate from pyridoxine 5'-phosphate
Step 1 of 1: pyridoxal 5'-phosphate synthase (EC 1.4.3.5). Genes: pdxH (C7S18_09835, A0A2P1PRJ9)
  pyridoxine 5'-phosphate + O2 = pyridoxal 5'-phosphate + H2O2 [RHEA:15149]
  pyridoxamine 5'-phosphate + O2 + H2O = pyridoxal 5'-phosphate + H2O2 + NH4(+) [RHEA:15817]

Pathway: pyridoxal 5'-phosphate salvage (cofactor metabolism) in Ahniella affigens.
